One subsystem of 41447 (GEMsforTrophicLevels), a genome-scale metabolic model of Seriola dumerili: 4 reactions and 4 genes.

1. HMR_1533, EC 1.3.1.72
   5alpha-cholesta-7,24-dien-3beta-ol + H+ + NADPH → lathosterol + NADP+  (cytosol)
   Genes: dhcr24
   Evidence: PMID 7946524

2. HMR 1557, EC 1.14.21.6
   H+ + lathosterol + NADH + O2 → 2 H2O + NAD+ + provitamin D3  (cytosol)
   Genes: LOC111225164 or sc5d
   Evidence: PMID 11731337, 7946524

3. Cholesterol:NADP+ Delta7-Oxidoreductase, EC 1.3.1.21
   H+ + NADPH + provitamin D3 → cholesterol + NADP+  (cytosol)
   Genes: dhcr7
   Evidence: PMID 15670717, 7946524, 9465114

4. HMR_1558, EC 1.14.21.6
   H+ + lathosterol + NADPH + O2 → 2 H2O + NADP+ + provitamin D3  (cytosol)
   Genes: LOC111225164 or sc5d
   Evidence: PMID 11731337, 7946524

Subsystem: Cholesterol biosynthesis 2